EMBL GEMs Lutispora thermophila DSM 19022: Purine and Pyrimidine Biosynthesis
Organism: Lutispora thermophila DSM 19022
19 reactions and 22 genes.
The model file names no subsystems; reactions are grouped by the subsystem or pathway that their identifiers have in BiGG, VMH, KEGG or MetaCyc, so a group may be only a fragment of its pathway.

- 5-amino-1-(5-phospho-D-ribosyl)imidazole-4-carboxylate ⇌ 5-phosphoribosyl-5-carboxyaminoimidazole in the cytosol. Phosphoribosylaminoimidazole carboxylase (mutase rxn) (EC 5.4.99.18), encoded by WP_073023881.1.
- L-Aspartate + Carbamoyl phosphate → N-Carbamoyl-L-aspartate + H+ + Phosphate in the cytosol. Aspartate carbamoyltransferase (EC 2.1.3.2), encoded by WP_073025343.1 and WP_073025344.1.
- (S)-Dihydroorotate + H2O ⇌ N-Carbamoyl-L-aspartate + H+ in the cytosol. Dihydroorotase (EC 3.5.2.3), encoded by WP_073023392.1 or WP_073025338.1 or WP_073025432.1.
- ATP + L-Glutamine + H2O + UTP → ADP + CTP + L-Glutamate + 2 H+ + Phosphate in the cytosol. CTP synthase (glutamine) (EC 6.3.4.2), encoded by WP_073024305.1.
- (S)-Dihydroorotate + O2 → Hydrogen peroxide + Orotate in the cytosol. Dihydoorotic acid dehydrogenase  irreversible (EC 1.3.99.11), encoded by WP_073025339.1 and WP_073025340.1.
- Orotidine 5'-phosphate + Diphosphate ⇌ Orotate + 5-Phospho-alpha-D-ribose 1-diphosphate in the cytosol. Orotate phosphoribosyltransferase (EC 2.4.2.10), encoded by WP_073025342.1.
- L-Glutamine + H2O + 5-Phospho-alpha-D-ribose 1-diphosphate → L-Glutamate + Diphosphate + 5-Phospho-beta-D-ribosylamine in the cytosol. Glutamine phosphoribosyldiphosphate amidotransferase (EC 2.4.2.14), encoded by WP_073023513.1.
- ATP + Glycine + 5-Phospho-beta-D-ribosylamine ⇌ ADP + N1-(5-Phospho-D-ribosyl)glycinamide + H+ + Phosphate in the cytosol. Phosphoribosylglycinamide synthase (EC 6.3.4.13), encoded by WP_073023520.1.
- 10-Formyltetrahydrofolate + N1-(5-Phospho-D-ribosyl)glycinamide ⇌ N2-Formyl-N1-(5-phospho-D-ribosyl)glycinamide + H+ + 5,6,7,8-Tetrahydrofolate in the cytosol. Phosphoribosylglycinamide formyltransferase (EC 2.1.2.2), encoded by WP_073023516.1.
- ATP + N2-Formyl-N1-(5-phospho-D-ribosyl)glycinamide + L-Glutamine + H2O → ADP + 2-(Formamido)-N1-(5-phospho-D-ribosyl)acetamidine + L-Glutamate + H+ + Phosphate in the cytosol. Phosphoribosylformylglycinamidine synthase (EC 6.3.5.3), encoded by WP_073023509.1.
- ATP + 2-(Formamido)-N1-(5-phospho-D-ribosyl)acetamidine → ADP + 5-amino-1-(5-phospho-D-ribosyl)imidazole + 2 H+ + Phosphate in the cytosol. Phosphoribosylaminoimidazole synthase (EC 6.3.3.1), encoded by WP_073023514.1.
- 5-amino-1-(5-phospho-D-ribosyl)imidazole + ATP + Bicarbonate → 5-phosphoribosyl-5-carboxyaminoimidazole + ADP + H+ + Phosphate in the cytosol. Phosphoribosylaminoimidazole carboxylase (EC 6.3.4.18), encoded by WP_073023881.1.
- 10-Formyltetrahydrofolate + 5-Amino-1-(5-Phospho-D-ribosyl)imidazole-4-carboxamide ⇌ 5-Formamido-1-(5-phospho-D-ribosyl)imidazole-4-carboxamide + 5,6,7,8-Tetrahydrofolate in the cytosol. Phosphoribosylaminoimidazolecarboxamide formyltransferase (EC 2.1.2.3), encoded by WP_073023518.1.
- H2O + IMP + NAD+ → H+ + NADH + Xanthosine 5'-phosphate in the cytosol. IMP dehydrogenase (EC 1.1.1.205), encoded by WP_073023457.1 or WP_073024765.1.
- ATP + L-Glutamine + H2O + Xanthosine 5'-phosphate → AMP + L-Glutamate + GMP + 2 H+ + Diphosphate in the cytosol. GMP synthase (EC 6.3.5.2), encoded by WP_073023459.1.
- DATP + GMP ⇌ DADP + GDP in the cytosol. Guanylate kinase  GMPdATP (EC 2.7.4.8), encoded by WP_073026242.1.
- H+ + Orotidine 5'-phosphate → CO2 + UMP in the cytosol. Orotidine-5'-phosphate decarboxylase (EC 4.1.1.23), encoded by WP_073025341.1.
- 5-amino-1-(5-phospho-D-ribosyl)imidazole-4-carboxylate + L-Aspartate + ATP → (S)-2-[5-Amino-1-(5-phospho-D-ribosyl)imidazole-4-carboxamido]succinate + ADP + H+ + Phosphate in the cytosol. Phosphoribosylaminoimidazolesuccinocarboxamide synthase (EC 6.3.2.6), encoded by WP_073026642.1.
- (S)-2-[5-Amino-1-(5-phospho-D-ribosyl)imidazole-4-carboxamido]succinate ⇌ 5-Amino-1-(5-Phospho-D-ribosyl)imidazole-4-carboxamide + Fumarate in the cytosol. Adenylosuccinate lyase (EC 4.3.2.2), no gene assigned.